Arginine biosynthesis in Desulfosudis oleivorans Hxd3

Genome GCF_000018405.1 (Thermodesulfobacteriota); 11 of 12 orthologous groups present.

- ArgA, N-acetylglutamate synthase (COG1246; EC 2.3.1.1): DOLE_RS00660 (WP_012173563.1, 152 aa), DOLE_RS10975 (WP_012175552.1, 157 aa)
  L-glutamate + acetyl-CoA = N-acetyl-L-glutamate + CoA + H(+)
- ArgJ, Glutamate N-acetyltransferase (ornithine transacetylase) (COG1364; EC 2.3.1.1;EC 2.3.1.35): DOLE_RS00295 (WP_232362718.1, 396 aa)
  L-glutamate + acetyl-CoA = N-acetyl-L-glutamate + CoA + H(+); N(2)-acetyl-L-ornithine + L-glutamate = N-acetyl-L-glutamate + L-ornithine
- ArgB, N-acetylglutamate kinase (COG0548; EC 2.7.2.8): DOLE_RS12800 (WP_012175910.1, 291 aa)
  N-acetyl-L-glutamate + ATP = N-acetyl-L-glutamyl 5-phosphate + ADP
- ArgC, N-acetyl-gamma-glutamylphosphate reductase (COG0002; EC 1.2.1.38): DOLE_RS10445 (WP_012175450.1, 350 aa)
  N-acetyl-L-glutamate 5-semialdehyde + phosphate + NADP(+) = N-acetyl-L-glutamyl 5-phosphate + NADPH + H(+)
- ArgD, Acetylornithine aminotransferase (COG0160; EC 2.6.1.11): DOLE_RS04945 (WP_012174389.1, 424 aa)
  N(2)-acetyl-L-ornithine + 2-oxoglutarate = N-acetyl-L-glutamate 5-semialdehyde + L-glutamate
- ArgD, Acetylornithine aminotransferase (COG4992; EC 2.6.1.11;EC 2.6.1.17): DOLE_RS05490 (WP_012174497.1, 460 aa), DOLE_RS05495 (WP_012174498.1, 402 aa), DOLE_RS12795 (WP_153304523.1, 396 aa)
  N(2)-acetyl-L-ornithine + 2-oxoglutarate = N-acetyl-L-glutamate 5-semialdehyde + L-glutamate; N-succinyl-(2S,6S)-2,6-diaminopimelate + 2-oxoglutarate = (S)-2-succinylamino-6-oxoheptanedioate + L-glutamate
- CarA, Carbamoylphosphate synthase small subunit (COG0505; EC 6.3.5.5): DOLE_RS00595 (WP_012173549.1, 380 aa)
  hydrogencarbonate + L-glutamine + 2 ATP + H2O = carbamoyl phosphate + L-glutamate + 2 ADP + phosphate + 2 H(+)
- CarB, Carbamoylphosphate synthase large subunit (COG0458; EC 6.3.5.5): DOLE_RS00600 (WP_012173550.1, 1075 aa), DOLE_RS07440 (WP_012174866.1, 1066 aa)
  hydrogencarbonate + L-glutamine + 2 ATP + H2O = carbamoyl phosphate + L-glutamate + 2 ADP + phosphate + 2 H(+)
- ArgF, Ornithine carbamoyltransferase (COG0078; EC 2.1.3.3): DOLE_RS12790 (WP_012175908.1, 305 aa)
  carbamoyl phosphate + L-ornithine = L-citrulline + phosphate + H(+)
- ArgG, Argininosuccinate synthase (COG0137; EC 6.3.4.5): DOLE_RS12785 (WP_012175907.1, 399 aa)
  L-citrulline + L-aspartate + ATP = 2-(N(omega)-L-arginino)succinate + AMP + diphosphate + H(+)
- ArgH, Argininosuccinate lyase (COG0165; EC 4.3.2.1): DOLE_RS12780 (WP_012175906.1, 466 aa)
  2-(N(omega)-L-arginino)succinate = fumarate + L-arginine
Not found in this genome: ArgE (COG0624)
